# C5-Branched dibasic acid metabolism - Brucella melitensis bv. 1 16M
KEGG pathway bme00660
Organism: Brucella melitensis bv. 1 16M (Prokaryotes > Bacteria > Alphaproteobacteria > Brucella)
Projected from a reference pathway through KEGG orthologs, so not all of it need apply to this organism.
Class: Metabolism > Carbohydrate metabolism

Isoleucine biosynthesis, pyruvate => 2-oxobutanoate (module M00535, partly present)
1. Pyruvate => (R)-2-Methylmalate. Reaction R07399. No gene is listed for this step.
2. (R)-2-Methylmalate <=> 2-Methylmaleate. (R)-2-Methylmalate <=> 2-Methylmaleate + H2O (R03896, EC 4.2.1.35). Catalysed by 3-isopropylmalate/(R)-2-methylmalate dehydratase large subunit: BMEI0157; 3-isopropylmalate/(R)-2-methylmalate dehydratase small subunit: BMEII0411.
3. 2-Methylmaleate <=> D-erythro-3-Methylmalate. 2-Methylmaleate + H2O <=> D-erythro-3-Methylmalate (R03898, EC 4.2.1.35). Catalysed by 3-isopropylmalate/(R)-2-methylmalate dehydratase large subunit: BMEI0157; 3-isopropylmalate/(R)-2-methylmalate dehydratase small subunit: BMEII0411.
4. D-erythro-3-Methylmalate <=> 2-Oxobutanoate. 2-Oxobutanoate + CO2 + NADH + H+ <=> D-erythro-3-Methylmalate + NAD+ (R00994, EC 1.1.1.85). Catalysed by 3-isopropylmalate dehydrogenase: BMEII0404.

Further reactions
* Pyruvate => (S)-2-Acetolactate. (S)-2-Acetolactate + CO2 <=> 2 Pyruvate (R00226, EC 2.2.1.6). Catalysed by acetolactate synthase I/II/III large subunit: BMEI0617, BMEII0351; acetolactate synthase I/III small subunit: BMEI0618.
* Itaconate <=> Itaconyl-CoA. ATP + Itaconate + CoA <=> ADP + Orthophosphate + Itaconyl-CoA (R02404, EC 6.2.1.5). Catalysed by succinyl-CoA synthetase alpha subunit: BMEI0139; succinyl-CoA synthetase beta subunit: BMEI0138.
* Itaconyl-CoA <=> Itaconate. Succinyl-CoA + Itaconate <=> Succinate + Itaconyl-CoA (R02407, EC 2.8.3.-). Catalysed by itaconate CoA-transferase: BMEII1076.
* (S)-2-Methylmalate <=> (3S)-Citramalyl-CoA. Succinyl-CoA + (S)-2-Methylmalate <=> Succinate + (3S)-Citramalyl-CoA (R03154, EC 2.8.3.22). Catalysed by itaconate CoA-transferase: BMEII1076.
